Iron-sulfur cluster biosynthesis in Achromobacter animicus

Class: Cofactor biosynthesis. Proteins placed by automatic annotation (unreviewed entries).

Member: cysteine desulfurase (EC 2.8.1.7). Genes: iscS (LMG26690_02520, A0A6S7A061)
  (sulfur carrier)-H + L-cysteine = (sulfur carrier)-SH + L-alanine [RHEA:43892]
